Organism: Paraburkholderia graminis C4D1M. Proteins placed by automatic annotation (unreviewed entries).

Member: UDP-N-acetylmuramate L-alanyl-gamma-D-glutamyl-meso-2,6-diaminoheptanedioate ligase (EC 6.3.2.45). Genes: mpl (BgramDRAFT_5294, B1G7I0)
  UDP-N-acetyl-alpha-D-muramate + L-alanyl-gamma-D-glutamyl-meso-2,6-diaminopimelate + ATP = UDP-N-acetyl-alpha-D-muramoyl-L-alanyl-gamma-D-glutamyl-meso-2,6-diaminopimelate + ADP + phosphate + H(+) [RHEA:29563]
Other members. Genes: nagZ (BgramDRAFT_5382, B1G7N9)

Pathway: peptidoglycan recycling (cell wall biogenesis) in Paraburkholderia graminis C4D1M.
